Protoporphyrin-IX biosynthesis in Dyadobacter jiangsuensis

Class: Porphyrin-containing compound metabolism. Proteins placed by automatic annotation (unreviewed entries).

Sub-pathway: 5-aminolevulinate from L-glutamyl-tRNA(Glu)
Step 1 of 2: glutamyl-tRNA reductase (EC 1.2.1.70). Genes: hemA (CLV60_115189, A0A2P8FQJ1)
  (S)-4-amino-5-oxopentanoate + tRNA(Glu) + NADP(+) = L-glutamyl-tRNA(Glu) + NADPH + H(+) [RHEA:12344]
Step 2 of 2: glutamate-1-semialdehyde 2,1-aminomutase (EC 5.4.3.8). Genes: hemL (CLV60_114102, A0A2P8FRJ5)
  (S)-4-amino-5-oxopentanoate = 5-aminolevulinate [RHEA:14265]

Sub-pathway: coproporphyrinogen-III from 5-aminolevulinate
Step 1 of 4: porphobilinogen synthase (EC 4.2.1.24). Genes: CLV60_105342 (A0A2P8G673)
  2 5-aminolevulinate = porphobilinogen + 2 H2O + H(+) [RHEA:24064]
Step 4 of 4: uroporphyrinogen decarboxylase (EC 4.1.1.37). Genes: hemE (CLV60_10584, A0A2P8G5J8)
  uroporphyrinogen III + 4 H(+) = coproporphyrinogen III + 4 CO2 [RHEA:19865]

Sub-pathway: protoporphyrinogen-IX from coproporphyrinogen-III (AdoMet route)
Step 1 of 1: coproporphyrinogen dehydrogenase (EC 1.3.98.3). Genes: CLV60_108196 (A0A2P8G046)
  coproporphyrinogen III + 2 S-adenosyl-L-methionine = protoporphyrinogen IX + 2 5'-deoxyadenosine + 2 L-methionine + 2 CO2 [RHEA:15425]

Sub-pathway: protoporphyrin-IX from protoporphyrinogen-IX
Step 1 of 1. Genes: CLV60_12544 (A0A2P8FDR9)
  protoporphyrinogen IX + 3 A = protoporphyrin IX + 3 AH2 [RHEA:62000]
